EMBL GEMs Paenibacillus durus DSM 1735: Pyruvate metabolism
Organism: Paenibacillus durus DSM 1735
8 reactions and 10 genes.
The model file names no subsystems; reactions are grouped by the subsystem or pathway that their identifiers have in BiGG, VMH, KEGG or MetaCyc, so a group may be only a fragment of its pathway.

- Acetate + ATP <-> Acetyl phosphate + ADP in the cytosol. Acetate kinase (EC 2.7.2.15), encoded by WP_042207266.1.
- Acetate + ATP + CoA -> Acetyl-CoA + AMP + Diphosphate in the cytosol. Acetyl-CoA synthetase (EC 6.2.1.1), encoded by WP_042206486.1 or (WP_042205347.1 and WP_042206486.1).
- Acetaldehyde + CoA + NAD+ <-> Acetyl-CoA + H+ + NADH in the cytosol. Acetaldehyde dehydrogenase (acetylating) (EC 1.2.1.10), encoded by WP_042207499.1.
- Ethanol + NAD+ <-> Acetaldehyde + H+ + NADH in the cytosol. Alcohol dehydrogenase (ethanol) (EC 1.1.1.71), encoded by WP_042206603.1 or WP_042206810.1.
- L-Lactate <-> D-Lactate in the cytosol. Lactate racemase (EC 5.1.2.1), no gene assigned.
- Reduced glutathione + D-Lactaldehyde + NAD+ <-> H+ + (R)-S-Lactoylglutathione + NADH in the cytosol. D-Lactaldehyde NAD+ oxidoreductase (glutathione-formylating), no gene assigned.
- CoA + Pyruvate -> Acetyl-CoA + Formate in the cytosol. Pyruvate formate lyase (EC 2.3.1.54), encoded by WP_042207497.1 or (WP_042206786.1 and WP_042206787.1) or (WP_042207496.1 and WP_042207497.1).
- CoA + 2 Flavodoxin semi oxidized + Pyruvate -> Acetyl-CoA + CO2 + 2 Flavodoxin reduced + H+ in the cytosol. Pyruvate synthase, no gene assigned.

Genes: WP_042207499.1, WP_042207266.1, WP_042206486.1, WP_042205347.1, WP_042206603.1, WP_042206810.1, WP_042207497.1, WP_042206786.1, WP_042206787.1, WP_042207496.1